A KEGG organism pathway
Organism: Geomonas diazotrophica (Prokaryotes > Bacteria > Thermodesulfobacteriota > Geomonas)
Derived from the reference map by orthology, which does not show that the pathway is active here.

[Reaction sequence 1]
1) D-Fructose 6-phosphate => D-Glucosamine 6-phosphate. L-Glutamine + D-Fructose 6-phosphate <=> L-Glutamate + D-Glucosamine 6-phosphate (R00768, EC 2.6.1.16). Catalysed by glutamine---fructose-6-phosphate transaminase (isomerizing): glmS (KP003_20710).
2) D-Glucosamine 6-phosphate <=> alpha-D-Glucosamine 1-phosphate. alpha-D-Glucosamine 1-phosphate <=> D-Glucosamine 6-phosphate (R02060, EC 5.4.2.10). Catalysed by phosphoglucosamine mutase: glmM (KP003_07130).
3) alpha-D-Glucosamine 1-phosphate => N-Acetyl-alpha-D-glucosamine 1-phosphate. Acetyl-CoA + alpha-D-Glucosamine 1-phosphate <=> CoA + N-Acetyl-alpha-D-glucosamine 1-phosphate (R05332, EC 2.3.1.157). Catalysed by bifunctional UDP-N-acetylglucosamine pyrophosphorylase / glucosamine-1-phosphate N-acetyltransferase: glmU (KP003_20705).
4) N-Acetyl-alpha-D-glucosamine 1-phosphate => UDP-N-acetyl-alpha-D-glucosamine. UTP + N-Acetyl-alpha-D-glucosamine 1-phosphate <=> Diphosphate + UDP-N-acetyl-alpha-D-glucosamine (R00416, EC 2.7.7.23). Catalysed by bifunctional UDP-N-acetylglucosamine pyrophosphorylase / glucosamine-1-phosphate N-acetyltransferase: glmU.
5) UDP-N-acetyl-alpha-D-glucosamine => UDP-N-acetyl-3-(1-carboxyvinyl)-D-glucosamine. Phosphoenolpyruvate + UDP-N-acetyl-alpha-D-glucosamine <=> UDP-N-acetyl-3-(1-carboxyvinyl)-D-glucosamine + Orthophosphate (R00660, EC 2.5.1.7). Catalysed by UDP-N-acetylglucosamine 1-carboxyvinyltransferase: murA (KP003_17775).
6) UDP-N-acetyl-3-(1-carboxyvinyl)-D-glucosamine => UDP-N-acetylmuramate. UDP-N-acetylmuramate + NAD+ <=> UDP-N-acetyl-3-(1-carboxyvinyl)-D-glucosamine + NADH + H+ (R03191, EC 1.3.1.98). Catalysed by UDP-N-acetylmuramate dehydrogenase: murB (KP003_01330), murB (KP003_04365). Alternatively: UDP-N-acetylmuramate + NADP+ <=> UDP-N-acetyl-3-(1-carboxyvinyl)-D-glucosamine + NADPH + H+ (R03192, EC 1.3.1.98). Catalysed by UDP-N-acetylmuramate dehydrogenase: murB.

[Reaction sequence 2]
1) D-Fructose 6-phosphate <=> D-Mannose 6-phosphate. D-Mannose 6-phosphate <=> D-Fructose 6-phosphate (R00772, EC 5.3.1.8). Catalysed by mannose-6-phosphate isomerase: KP003_03630.
2) D-Mannose 6-phosphate <=> D-Mannose 1-phosphate (R01818, EC 5.4.2.8). Catalysed by mannose-1-phosphate guanylyltransferase / phosphomannomutase: KP003_16180.
3) D-Mannose 1-phosphate <=> GDP-mannose. GTP + D-Mannose 1-phosphate <=> Diphosphate + GDP-mannose (R00885, EC 2.7.7.13). Catalysed by mannose-1-phosphate guanylyltransferase: KP003_03640; mannose-1-phosphate guanylyltransferase / phosphomannomutase: KP003_16180.

[Reaction sequence 3]
1) UDP-glucose => UDP-glucuronate. UDP-glucose + H2O + 2 NAD+ <=> UDP-glucuronate + 2 NADH + 2 H+ (R00286, EC 1.1.1.22). Catalysed by UDPglucose 6-dehydrogenase: KP003_09815.
2) UDP-glucuronate <=> UDP-D-galacturonate (R01385, EC 5.1.3.6). Catalysed by UDP-glucuronate 4-epimerase: KP003_15870.

[Reaction sequence 4 (genes listed for only part of it)]
1) alpha-D-Glucose => alpha-D-Glucose 6-phosphate. ATP + alpha-D-Glucose <=> ADP + alpha-D-Glucose 6-phosphate (R01786, EC 2.7.1.2). Catalysed by glucokinase: glk (KP003_08455); glucokinase: KP003_12965.
2) alpha-D-Glucose 6-phosphate <=> D-Glucose 1-phosphate. Reaction R00959. No gene is listed for this step.
3) D-Glucose 1-phosphate <=> UDP-glucose. UTP + D-Glucose 1-phosphate <=> Diphosphate + UDP-glucose (R00289, EC 2.7.7.9). Catalysed by UTP--glucose-1-phosphate uridylyltransferase: galU (KP003_12160).

[Further reactions]
UDP-glucuronate => UDP-D-xylose. UDP-glucuronate <=> UDP-D-xylose + CO2 (R01384, EC 4.1.1.35). Catalysed by UDP-glucuronate decarboxylase: KP003_09810.
UDP-glucose <=> UDP-alpha-D-galactose (R00291, EC 5.1.3.2). Catalysed by UDP-glucose 4-epimerase: galE (KP003_04200).
UDP-N-acetyl-alpha-D-glucosamine <=> UDP-N-acetyl-D-mannosamine (R00420, EC 5.1.3.14). Catalysed by UDP-N-acetylglucosamine 2-epimerase (non-hydrolysing): wecB (KP003_10295).
alpha-D-Glucose 6-phosphate <=> beta-D-Fructose 6-phosphate (R02740, EC 5.3.1.9). Catalysed by glucose-6-phosphate isomerase: KP003_16250.
alpha-D-Glucose 6-phosphate <=> D-Fructose 6-phosphate (R13199, EC 5.3.1.9). Catalysed by glucose-6-phosphate isomerase: KP003_16250.
D-Glucose 1-phosphate <=> ADP-glucose. ATP + D-Glucose 1-phosphate <=> Diphosphate + ADP-glucose (R00948, EC 2.7.7.27). Catalysed by glucose-1-phosphate adenylyltransferase: glgC (KP003_15640).
D-Glucose 1-phosphate => dTDP-glucose. dTTP + D-Glucose 1-phosphate <=> Diphosphate + dTDP-glucose (R02328, EC 2.7.7.24). Catalysed by glucose-1-phosphate thymidylyltransferase: rfbA (KP003_07955).
D-Mannose => D-Mannose 6-phosphate. Protein N(pi)-phospho-L-histidine + D-Mannose <=> Protein histidine + D-Mannose 6-phosphate (R02630, EC 2.7.1.191). Catalysed by mannose PTS system EIIA component: KP003_15805.
D-Fructose => D-Fructose 6-phosphate. ATP + D-Fructose <=> ADP + D-Fructose 6-phosphate (R00760, EC 2.7.1.4). Catalysed by fructokinase: KP003_00590.

This pathway is Amino sugar and nucleotide sugar metabolism - Geomonas diazotrophica.
KEGG pathway gnt00520
Class: Metabolism > Glycan biosynthesis and metabolism

[Modules complete in this genome]
UDP-GlcNAc biosynthesis, prokaryotes, Fru-6P => UDP-GlcNAc (M00909)
UDP-MurNAc biosynthesis, Fru-6P => UDP-MurNAc (M00995)
UDP-GlcA/GalA biosynthesis, UDP-Glc => UDP-GlcA => UDP-GalA (M00999)
GDP-Man biosynthesis, Fru-6P => GDP-Man (M01000)
